EMBL GEMs Hydrogenibacillus schlegelii MA 48: Transport
Organism: Hydrogenibacillus schlegelii MA 48
60 reactions and 68 genes.
The model file names no subsystems; reactions are grouped by the subsystem or pathway that their identifiers have in BiGG, VMH, KEGG or MetaCyc, so a group may be only a fragment of its pathway.

reaction | equation | compartment | EC | gene rule | PMID
3  AMP transport inout via proton symport | 3'-AMP [extracellular space] + H+ [extracellular space] <=> H+ [cytosol] + 3'-AMP [cytosol] | several | - | - | -
3  CMP transport in via proton symport | 3'-cmp [extracellular space] + H+ [extracellular space] <=> H+ [cytosol] + 3'-cmp [cytosol] | several | - | - | -
Guanosine 3  phsophate transport inout via proton symport | 3'-GMP [extracellular space] + H+ [extracellular space] <=> H+ [cytosol] + 3'-GMP [cytosol] | several | - | - | -
3  UMP transport in via proton symport | 3'-UMP [extracellular space] + H+ [extracellular space] <=> H+ [cytosol] + 3'-UMP [cytosol] | several | - | - | -
L-alanine transport via ABC system | ATP [cytosol] + H2O [cytosol] + L-Alanine [extracellular space] => ADP [cytosol] + L-Alanine [cytosol] + H+ [cytosol] + Phosphate [cytosol] | several | - | WP_066199531.1 and WP_066200183.1 and WP_066203206.1 and WP_066203324.1 and WP_082718296.1 | -
Calcium efflux  via ABC system | ATP [cytosol] + Calcium [cytosol] + H2O [cytosol] => ADP [cytosol] + H+ [cytosol] + Phosphate [cytosol] + Calcium [extracellular space] | several | 3.6.3, 3.6.3.8 | WP_082910448.1 | -
Calcium transport inout via proton antiporter | Calcium [cytosol] + H+ [extracellular space] <=> H+ [cytosol] + Calcium [extracellular space] | several | - | - | -
Cadmium transport out via ABC system | ATP [cytosol] + Cadmium [cytosol] + H2O [cytosol] => ADP [cytosol] + H+ [cytosol] + Phosphate [cytosol] + Cadmium [extracellular space] | several | 3.6.3.46 | WP_082718293.1 | -
Cadminum transport out via antiport | Cadmium [cytosol] + H+ [extracellular space] + Potassium [extracellular space] => H+ [cytosol] + Potassium [cytosol] + Cadmium [extracellular space] | several | - | WP_066199573.1 | -
Choline sulfate transport in via ABC system | ATP [cytosol] + H2O [cytosol] + Choline sulfate [extracellular space] => ADP [cytosol] + H+ [cytosol] + Phosphate [cytosol] + Choline sulfate [cytosol] | several | - | - | -
Cobalt transport via ABC system | ATP [cytosol] + H2O [cytosol] + Co2+ [extracellular space] => ADP [cytosol] + Co2+ [cytosol] + H+ [cytosol] + Phosphate [cytosol] | several | - | WP_066200658.1 and WP_066200661.1 and WP_082910486.1 | -
Chromate transport out via proton antiport | H+ [extracellular space] + Chromate [cytosol] => H+ [cytosol] + Chromate [extracellular space] | several | - | WP_066203176.1 | -
Cytosine transport in via proton symport | Cytosine [extracellular space] + H+ [extracellular space] => Cytosine [cytosol] + H+ [cytosol] | several | - | WP_066199514.1 | -
Copper export via ATPase | ATP [cytosol] + Cu2+ [cytosol] + H2O [cytosol] => ADP [cytosol] + H+ [cytosol] + Phosphate [cytosol] + Cu2+ [extracellular space] | several | 3.6.3.4 | WP_066201108.1 or WP_082718404.1 | -
Dextrin transport in via proton symport | H+ [extracellular space] + Dextrin [extracellular space] => H+ [cytosol] + Dextrin [cytosol] | several | - | - | -
Dihydroxyacetone transport via facilitated diffusion | Dihydroxyacetone [extracellular space] <=> Dihydroxyacetone [cytosol] | several | - | - | -
Dipeptide transport via ABC system  cgly | ATP [cytosol] + H2O [cytosol] + Cys-Gly [extracellular space] => ADP [cytosol] + Cys-Gly [cytosol] + H+ [cytosol] + Phosphate [cytosol] | several | - | WP_066199402.1 and WP_066199458.1 and WP_066199463.1 and WP_066199466.1 | -
Iron (II) transport via ABC system | ATP [cytosol] + H2O [cytosol] + Fe2+ [extracellular space] => ADP [cytosol] + Fe2+ [cytosol] + H+ [cytosol] + Phosphate [cytosol] | several | - | WP_066197560.1 or WP_066198470.1 | -
Ferric iron uptake, plasma membrane | Fe3+ [extracellular space] => Fe3+ [cytosol] | several | - | WP_066202222.1 | -
D-fructose transport via PEP:Pyr PTS | Phosphoenolpyruvate [cytosol] + D-Fructose [extracellular space] => D-Fructose 1-phosphate [cytosol] + Pyruvate [cytosol] | several | - | - | -
Galactitol transport via PEP:Pyr PTS | Phosphoenolpyruvate [cytosol] + Galactitol [extracellular space] => Galactitol 1-phosphate [cytosol] + Pyruvate [cytosol] | several | - | - | -
L-glutamine transport via ABC system | ATP [cytosol] + H2O [cytosol] + L-Glutamine [extracellular space] => ADP [cytosol] + L-Glutamine [cytosol] + H+ [cytosol] + Phosphate [cytosol] | several | 3.6.3.21 | (WP_066199042.1 and WP_066199092.1 and WP_082718451.1) or (WP_066199617.1 and WP_066199625.1 and WP_066199627.1 and WP_082718456.1) | -
L-glutamate transport via ABC system | ATP [cytosol] + H2O [cytosol] + L-Glutamate [extracellular space] => ADP [cytosol] + L-Glutamate [cytosol] + H+ [cytosol] + Phosphate [cytosol] | several | 3.6.3.21 | WP_066199042.1 and WP_066199092.1 | -
Glycine betaine transport via proton symport, reversible | Glycine betaine [extracellular space] + H+ [extracellular space] <=> Glycine betaine [cytosol] + H+ [cytosol] | several | - | - | -
Sn-Glycerol 3-phosphate transport via ABC system | ATP [cytosol] + H2O [cytosol] + Glycerol 3-phosphate [extracellular space] => ADP [cytosol] + Glycerol 3-phosphate [cytosol] + H+ [cytosol] + Phosphate [cytosol] | several | 3.6.3.20 | WP_066201635.1 and WP_066201640.1 and WP_082718328.1 | -
Hexadecanoate transport via proton symport | H+ [periplasm] + Hexadecanoate (n-C16:0) [periplasm] => H+ [cytosol] + Hexadecanoate (n-C16:0) [cytosol] | several | - | WP_066198906.1 | -
Ydroxyphenylacetate transport in via proton symporter | H+ [extracellular space] + 4-Hydroxyphenylacetate [extracellular space] <=> H+ [cytosol] + 4-Hydroxyphenylacetate [cytosol] | several | - | WP_066201937.1 | -
L-isoleucine transport via ABC system | ATP [cytosol] + H2O [cytosol] + L-Isoleucine [extracellular space] => ADP [cytosol] + H+ [cytosol] + L-Isoleucine [cytosol] + Phosphate [cytosol] | several | - | WP_066199531.1 and WP_066200183.1 and WP_066203206.1 and WP_066203324.1 and WP_082718296.1 | -
Potassium ABC transporter | ATP [cytosol] + H2O [cytosol] + Potassium [extracellular space] => ADP [cytosol] + H+ [cytosol] + Potassium [cytosol] + Phosphate [cytosol] | several | 3.6.3.12 | WP_066201036.1 and WP_066201038.1 and WP_066201041.1 | -
L-leucine transport via ABC system | ATP [cytosol] + H2O [cytosol] + L-Leucine [extracellular space] => ADP [cytosol] + H+ [cytosol] + L-Leucine [cytosol] + Phosphate [cytosol] | several | - | WP_066199531.1 and WP_066200183.1 and WP_066203206.1 and WP_066203324.1 and WP_082718296.1 | -
D malate transport in via proton symport | H+ [extracellular space] + D-Malate [extracellular space] => H+ [cytosol] + D-Malate [cytosol] | several | - | - | -
Maltose transport via ABC system | ATP [cytosol] + H2O [cytosol] + Maltose [extracellular space] => ADP [cytosol] + H+ [cytosol] + Maltose [cytosol] + Phosphate [cytosol] | several | 3.6.3.19 | - | -
L-methionine transport via ABC system | ATP [cytosol] + H2O [cytosol] + L-Methionine [extracellular space] => ADP [cytosol] + H+ [cytosol] + L-Methionine [cytosol] + Phosphate [cytosol] | several | - | WP_066198175.1 and WP_066198321.1 and WP_082718525.1 | -
Magnesium transport via ABC system | ATP [cytosol] + H2O [cytosol] + Magnesium [extracellular space] => ADP [cytosol] + H+ [cytosol] + Magnesium [cytosol] + Phosphate [cytosol] | several | 3.6.3.2 | WP_066203306.1 | -
Manganese transport via ABC system | ATP [cytosol] + H2O [cytosol] + Mn2+ [extracellular space] => ADP [cytosol] + H+ [cytosol] + Mn2+ [cytosol] + Phosphate [cytosol] | several | 3.6.3.35 | WP_066197567.1 or (WP_066197572.1 and WP_066197574.1) | -
Manganese transport in via proton symport | H+ [extracellular space] + Mn2+ [extracellular space] => H+ [cytosol] + Mn2+ [cytosol] | several | - | WP_082718112.1 | -
Molybdate transport via ABC system | ATP [cytosol] + H2O [cytosol] + Molybdate [extracellular space] => ADP [cytosol] + H+ [cytosol] + Molybdate [cytosol] + Phosphate [cytosol] | several | 3.6.3.29 | WP_066200966.1 or (WP_066200953.1 and WP_066200956.1 and WP_066200969.1) | -
Nickel transport via ABC system | ATP [cytosol] + H2O [cytosol] + Nickel [extracellular space] => ADP [cytosol] + H+ [cytosol] + Nickel [cytosol] + Phosphate [cytosol] | several | 3.6.3.24 | - | -
Nitrite transport out via proton antiport | Nitrite [cytosol] + H+ [extracellular space] => H+ [cytosol] + Nitrite [extracellular space] | several | - | WP_066201003.1 | -
Nitrate transport in via nitrite antiport | Nitrite [cytosol] + Nitrate [extracellular space] => Nitrate [cytosol] + Nitrite [extracellular space] | several | - | - | -
Octadecanoate transport via proton symport | H+ [periplasm] + Octadecanoate (n-C18:0) [periplasm] => H+ [cytosol] + Octadecanoate (n-C18:0) [cytosol] | several | - | - | -
PACt2r | H+ [extracellular space] + Phenylacetic acid [extracellular space] <=> H+ [cytosol] + Phenylacetic acid [cytosol] | several | - | - | -
L phenylalanine reversible transport via proton symport | H+ [extracellular space] + L-Phenylalanine [extracellular space] <=> H+ [cytosol] + L-Phenylalanine [cytosol] | several | - | - | -
Phosphate transport via ABC system | ATP [cytosol] + H2O [cytosol] + Phosphate [extracellular space] => ADP [cytosol] + H+ [cytosol] + 2 Phosphate [cytosol] | several | 3.6.3.27 | WP_082718179.1 or (WP_066203541.1 and WP_066203543.1 and WP_066203545.1 and WP_082718183.1) | -
Phosphate transport in/out via three Na+ symporter | 3 Sodium [extracellular space] + Phosphate [extracellular space] => 3 Sodium [cytosol] + Phosphate [cytosol] | several | - | WP_082910415.1 | -
O Phospho L serine transport in via proton symport | H+ [extracellular space] + O-Phospho-L-serine [extracellular space] <=> H+ [cytosol] + O-Phospho-L-serine [cytosol] | several | - | - | -
Raffinose transport in via proton symport | H+ [extracellular space] + Raffinose [extracellular space] => H+ [cytosol] + Raffinose [cytosol] | several | - | - | -
Riboflavin transport in via proton symport | H+ [extracellular space] + Riboflavin [extracellular space] => H+ [cytosol] + Riboflavin [cytosol] | several | - | WP_066197658.1 | -
SKMt2 | H+ [extracellular space] + Shikimate [extracellular space] <=> H+ [cytosol] + Shikimate [cytosol] | several | - | WP_066203350.1 | -
Spermidine transport via ABC system | ATP [cytosol] + H2O [cytosol] + Spermidine [extracellular space] => ADP [cytosol] + H+ [cytosol] + Phosphate [cytosol] + Spermidine [cytosol] | several | 3.6.3.31 | WP_066201030.1 and WP_066201033.1 and WP_082718351.1 and WP_082910496.1 | -
Sulfur diffusion | Sulfur [extracellular space] <=> Sulfur [cytosol] | several | - | none (spontaneous) | -
Tartrate/succinate antiporter | Succinate [cytosol] + L-tartrate [extracellular space] <=> L-tartrate [cytosol] + Succinate [extracellular space] | several | - | WP_066201937.1 | -
Trehalose transport via PEP:Pyr PTS | Phosphoenolpyruvate [cytosol] + Trehalose [extracellular space] => Pyruvate [cytosol] + Alpha,alpha'-Trehalose 6-phosphate [cytosol] | several | 2.7.1.69 | - | -
Uracil transport in via proton symport | H+ [extracellular space] + Uracil [extracellular space] => H+ [cytosol] + Uracil [cytosol] | several | - | WP_066202124.1 | -
Urate permease | H+ [extracellular space] + Urate [extracellular space] <=> H+ [cytosol] + Urate [cytosol] | several | - | WP_066199752.1 | -
L-valine transport via ABC system | ATP [cytosol] + H2O [cytosol] + L-Valine [extracellular space] => ADP [cytosol] + H+ [cytosol] + Phosphate [cytosol] + L-Valine [cytosol] | several | - | WP_066199531.1 and WP_066200183.1 and WP_066203206.1 and WP_066203324.1 and WP_082718296.1 | -
D-ribose transport via ABC system | ATP [cytosol] + H2O [cytosol] + D-Ribose [extracellular space] => ADP [cytosol] + H+ [cytosol] + Phosphate [cytosol] + D-Ribose [cytosol] | several | 3.6.3.17 | WP_066200583.1 and WP_066200585.1 and WP_066200588.1 and WP_066200591.1 | -
D ribose transport out via ABC system | ATP [cytosol] + H2O [cytosol] + D-Ribose [cytosol] => ADP [cytosol] + H+ [cytosol] + Phosphate [cytosol] + D-Ribose [extracellular space] | several | - | WP_066200583.1 and WP_066200585.1 and WP_066200588.1 and WP_066200591.1 | -
Zinc transport out via antiport | Zinc [cytosol] + H+ [extracellular space] + Potassium [extracellular space] => H+ [cytosol] + Potassium [cytosol] + Zinc [extracellular space] | several | - | WP_066199573.1 | -
Zinc transport via ABC system | ATP [cytosol] + H2O [cytosol] + Zinc [extracellular space] => ADP [cytosol] + H+ [cytosol] + Phosphate [cytosol] + Zinc [cytosol] | several | 3.6.3.5 | WP_066197567.1 or (WP_066197572.1 and WP_066197574.1) | -

Genes: WP_066199531.1, WP_066200183.1, WP_066203206.1, WP_066203324.1, WP_082718296.1, WP_082910448.1, WP_082718293.1, WP_066199573.1, WP_066200658.1, WP_066200661.1, WP_082910486.1, WP_066203176.1, WP_066199514.1, WP_066201108.1, WP_082718404.1, WP_066199402.1, WP_066199458.1, WP_066199463.1, WP_066199466.1, WP_066197560.1, WP_066198470.1, WP_066202222.1, WP_066199042.1, WP_066199092.1, WP_082718451.1, WP_066199617.1, WP_066199625.1, WP_066199627.1, WP_082718456.1, WP_066201635.1, WP_066201640.1, WP_082718328.1, WP_066198906.1, WP_066201937.1, WP_066201036.1, WP_066201038.1, WP_066201041.1, WP_066198175.1, WP_066198321.1, WP_082718525.1, WP_066203306.1, WP_066197567.1, WP_066197572.1, WP_066197574.1, WP_082718112.1, WP_066200966.1, WP_066200953.1, WP_066200956.1, WP_066200969.1, WP_066201003.1, WP_082718179.1, WP_066203541.1, WP_066203543.1, WP_066203545.1, WP_082718183.1, WP_082910415.1, WP_066200583.1, WP_066200585.1, WP_066200588.1, WP_066200591.1, WP_066197658.1, WP_066203350.1, WP_066201030.1, WP_066201033.1, WP_082718351.1, WP_082910496.1, WP_066202124.1, WP_066199752.1